Biosynthesis of unsaturated fatty acids - Amycolatopsis bartoniae
KEGG pathway abar01040
Organism: Amycolatopsis bartoniae (Prokaryotes > Bacteria > Actinomycetota > Amycolatopsis)
Genes are placed on KEGG's reference pathway by orthology. The organism may not use every step.
Class: Metabolism > Lipid metabolism

Reactions:
* (6Z,9Z,12Z,15Z,18Z,21Z)-Tetracosahexaenoyl-CoA => (2E,6Z,9Z,12Z,15Z,18Z,21Z)-Tetracosaheptaenoyl-CoA. (6Z,9Z,12Z,15Z,18Z,21Z)-Tetracosahexaenoyl-CoA + Oxygen <=> (2E,6Z,9Z,12Z,15Z,18Z,21Z)-Tetracosaheptaenoyl-CoA + Hydrogen peroxide (R07934, EC 1.3.3.6). Catalysed by acyl-CoA oxidase: AMYBAR_006424.
* (6Z,9Z,12Z,15Z,18Z)-Tetracosapentaenoyl-CoA => (2E,6Z,9Z,12Z,15Z,18Z)-Tetracosahexaenoyl-CoA. (6Z,9Z,12Z,15Z,18Z)-Tetracosapentaenoyl-CoA + Oxygen <=> (2E,6Z,9Z,12Z,15Z,18Z)-Tetracosahexaenoyl-CoA + Hydrogen peroxide (R07950, EC 1.3.3.6). Catalysed by acyl-CoA oxidase: AMYBAR_006424.
* Palmitoyl-CoA => Hexadecanoic acid. Palmitoyl-CoA + H2O <=> CoA + Hexadecanoic acid (R01274, EC 3.1.2.2, 3.1.2.20, 3.1.2.-). Catalysed by acyl-CoA thioesterase I: AMYBAR_004726; acyl-CoA thioesterase II: AMYBAR_002306, tesB (AMYBAR_005614).
* Stearoyl-CoA => Oleoyl-CoA. Stearoyl-CoA + 2 Ferrocytochrome b5 + Oxygen + 2 H+ <=> Oleoyl-CoA + 2 Ferricytochrome b5 + 2 H2O (R02222, EC 1.14.19.1). Catalysed by stearoyl-CoA desaturase (Delta-9 desaturase): AMYBAR_004215, AMYBAR_006501, AMYBAR_007079.
* Links Stearoyl-CoA and Oleoyl-CoA. Stearoyl-CoA + NADPH + H+ + Oxygen <=> Oleoyl-CoA + NADP+ + 2 H2O (R12048, EC 1.14.19.-). Catalysed by NADPH-dependent stearoyl-CoA 9-desaturase: AMYBAR_005950; stearoyl-CoA 9-desaturase NADPH oxidoreductase: AMYBAR_005949.
* Palmitoyl-CoA => Palmitoleoyl-CoA. Palmitoyl-CoA + 2 Ferrocytochrome b5 + Oxygen + 2 H+ <=> Palmitoleoyl-CoA + 2 Ferricytochrome b5 + 2 H2O (R12173, EC 1.14.19.1). Catalysed by stearoyl-CoA desaturase (Delta-9 desaturase): AMYBAR_004215, AMYBAR_006501, AMYBAR_007079.
